Sopen05g007320 targets
Solanum pennellii, PlantRegMap

Method: promoter scan with the factor's binding motif, no further support

Genes with the motif in their promoter (520):
Sopen00g001110, Sopen00g001710, Sopen00g001760, Sopen00g001770, Sopen00g001920, Sopen00g002260, Sopen00g005020, Sopen00g005530, Sopen00g005700, Sopen00g006750, Sopen00g006960, Sopen00g007010, Sopen00g007540, Sopen00g008150, Sopen00g013870, Sopen00g013960, Sopen01g003130, Sopen01g004620, Sopen01g007760, Sopen01g007810, Sopen01g007950, Sopen01g008940, Sopen01g009370, Sopen01g009610, Sopen01g011060,
Sopen01g011390, Sopen01g011930, Sopen01g012560, Sopen01g012640, Sopen01g012750, Sopen01g014160, Sopen01g014630, Sopen01g016000, Sopen01g017170, Sopen01g018510, Sopen01g019150, Sopen01g019370, Sopen01g019700, Sopen01g020230, Sopen01g021350, Sopen01g021900, Sopen01g022840, Sopen01g024150, Sopen01g024730, Sopen01g024810, Sopen01g025850, Sopen01g025860, Sopen01g025890, Sopen01g026620, Sopen01g027210,
Sopen01g027570, Sopen01g028270, Sopen01g029240, Sopen01g030610, Sopen01g030640, Sopen01g031670, Sopen01g035140, Sopen01g036410, Sopen01g036660, Sopen01g037380, Sopen01g038690, Sopen01g042250, Sopen01g042510, Sopen01g043950, Sopen01g053110, Sopen01g053300, Sopen01g053700, Sopen02g001290, Sopen02g002380, Sopen02g003160, Sopen02g003490, Sopen02g003980, Sopen02g004160, Sopen02g004440, Sopen02g004840,
Sopen02g004890, Sopen02g005160, Sopen02g005880, Sopen02g007520, Sopen02g007550, Sopen02g008360, Sopen02g008490, Sopen02g010460, Sopen02g011650, Sopen02g012500, Sopen02g012610, Sopen02g014530, Sopen02g019950, Sopen02g020460, Sopen02g021150, Sopen02g021590, Sopen02g022520, Sopen02g025470, Sopen02g029560, Sopen02g031680, Sopen02g034600, Sopen02g035040, Sopen02g035590, Sopen02g036320, Sopen02g036410,
Sopen03g001140, Sopen03g004910, Sopen03g007270, Sopen03g008290, Sopen03g009090, Sopen03g009210, Sopen03g010310, Sopen03g010920, Sopen03g011210, Sopen03g011830, Sopen03g012170, Sopen03g012610, Sopen03g012620, Sopen03g013930, Sopen03g014030, Sopen03g014210, Sopen03g014230, Sopen03g014660, Sopen03g014680, Sopen03g016630, Sopen03g017130, Sopen03g017520, Sopen03g017790, Sopen03g017800, Sopen03g017860,
Sopen03g017880, Sopen03g017920, Sopen03g017950, Sopen03g019020, Sopen03g019140, Sopen03g020590, Sopen03g020680, Sopen03g021860, Sopen03g023640, Sopen03g023740, Sopen03g023780, Sopen03g024750, Sopen03g025050, Sopen03g025280, Sopen03g027140, Sopen03g027160, Sopen03g027520, Sopen03g031200, Sopen03g032990, Sopen03g033790, Sopen03g034600, Sopen03g035290, Sopen03g036080, Sopen03g038130, Sopen03g038960,
Sopen03g039400, Sopen03g039690, Sopen03g040130, Sopen03g040670, Sopen03g041060, Sopen04g001600, Sopen04g002190, Sopen04g004020, Sopen04g006330, Sopen04g007860, Sopen04g008940, Sopen04g010720, Sopen04g012580, Sopen04g012890, Sopen04g013110, Sopen04g014170, Sopen04g014200, Sopen04g014430, Sopen04g014670, Sopen04g015820, Sopen04g016470, Sopen04g017270, Sopen04g017380, Sopen04g017840, Sopen04g018070,
Sopen04g020200, Sopen04g020980, Sopen04g023750, Sopen04g024770, Sopen04g027840, Sopen04g028200, Sopen04g028550, Sopen04g028960, Sopen04g030540, Sopen04g030950, Sopen04g031450, Sopen04g032290, Sopen04g032320, Sopen04g032840, Sopen04g035680, Sopen04g036500, Sopen05g002230, Sopen05g003870, Sopen05g005010, Sopen05g008370, Sopen05g008990, Sopen05g009990, Sopen05g010790, Sopen05g010900, Sopen05g010910,
Sopen05g012120, Sopen05g012190, Sopen05g012510, Sopen05g012670, Sopen05g012770, Sopen05g013200, Sopen05g014680, Sopen05g014990, Sopen05g015130, Sopen05g015210, Sopen05g016390, Sopen05g016740, Sopen05g016980, Sopen05g017560, Sopen05g018000, Sopen05g019070, Sopen05g019990, Sopen05g020580, Sopen05g021090, Sopen05g021550, Sopen05g023590, Sopen05g024160, Sopen05g024620, Sopen05g025170, Sopen05g025370,
Sopen05g027050, Sopen05g027200, Sopen05g028280, Sopen05g028300, Sopen05g028770, Sopen05g029210, Sopen05g032960, Sopen05g033050, Sopen05g033560, Sopen06g002540, Sopen06g004970, Sopen06g006210, Sopen06g006400, Sopen06g006560, Sopen06g007490, Sopen06g008020, Sopen06g008180, Sopen06g008470, Sopen06g008490, Sopen06g009000, Sopen06g009010, Sopen06g009890, Sopen06g010360, Sopen06g011350, Sopen06g011360,
Sopen06g014300, Sopen06g015010, Sopen06g015070, Sopen06g015260, Sopen06g015270, Sopen06g017540, Sopen06g018500, Sopen06g019840, Sopen06g021380, Sopen06g022120, Sopen06g022130, Sopen06g022210, Sopen06g022550, Sopen06g022620, Sopen06g023530, Sopen06g023580, Sopen06g025460, Sopen06g027550, Sopen06g028090, Sopen06g029590, Sopen06g029950, Sopen06g032510, Sopen06g033420, Sopen06g034210, Sopen07g002540,
Sopen07g003280, Sopen07g006090, Sopen07g006350, Sopen07g006540, Sopen07g006580, Sopen07g007100, Sopen07g007760, Sopen07g008160, Sopen07g008170, Sopen07g008650, Sopen07g009470, Sopen07g009550, Sopen07g009890, Sopen07g010370, Sopen07g010690, Sopen07g010840, Sopen07g011410, Sopen07g011430, Sopen07g012080, Sopen07g012230, Sopen07g012920, Sopen07g014010, Sopen07g015150, Sopen07g015400, Sopen07g016070,
Sopen07g016480, Sopen07g016600, Sopen07g017800, Sopen07g018340, Sopen07g018440, Sopen07g018850, Sopen07g018880, Sopen07g019220, Sopen07g019560, Sopen07g020290, Sopen07g022060, Sopen07g024220, Sopen07g024320, Sopen07g025040, Sopen07g026860, Sopen07g027350, Sopen07g028410, Sopen07g029040, Sopen07g029360, Sopen07g029690, Sopen07g030130, Sopen07g030630, Sopen07g032240, Sopen07g032340, Sopen07g032630,
Sopen07g032770, Sopen07g033420, Sopen08g001030, Sopen08g002520, Sopen08g005130, Sopen08g005350, Sopen08g005880, Sopen08g006090, Sopen08g006660, Sopen08g007070, Sopen08g007690, Sopen08g007790, Sopen08g008080, Sopen08g008170, Sopen08g008310, Sopen08g011390, Sopen08g011450, Sopen08g011730, Sopen08g011740, Sopen08g012340, Sopen08g013250, Sopen08g013400, Sopen08g013690, Sopen08g013750, Sopen08g014090,
Sopen08g015330, Sopen08g016130, Sopen08g017150, Sopen08g017160, Sopen08g017470, Sopen08g017480, Sopen08g017560, Sopen08g017920, Sopen08g018680, Sopen08g019050, Sopen08g019530, Sopen08g025650, Sopen08g026300, Sopen08g027890, Sopen08g028860, Sopen08g030620, Sopen08g030710, Sopen08g031460, Sopen09g001160, Sopen09g001780, Sopen09g005800, Sopen09g008990, Sopen09g009180, Sopen09g009950, Sopen09g010520,
Sopen09g010700, Sopen09g010760, Sopen09g011600, Sopen09g011800, Sopen09g011840, Sopen09g012630, Sopen09g012790, Sopen09g012870, Sopen09g013340, Sopen09g013910, Sopen09g014190, Sopen09g014420, Sopen09g014480, Sopen09g014620, Sopen09g014890, Sopen09g015080, Sopen09g015800, Sopen09g015900, Sopen09g015930, Sopen09g017100, Sopen09g017540, Sopen09g017670, Sopen09g017760, Sopen09g018630, Sopen09g018930,
Sopen09g019150, Sopen09g019390, Sopen09g020390, Sopen09g020590, Sopen09g021550, Sopen09g022690, Sopen09g024150, Sopen09g024290, Sopen09g024490, Sopen09g025170, Sopen09g025810, Sopen09g027390, Sopen09g030180, Sopen09g033570, Sopen09g033640, Sopen09g034460, Sopen10g003850, Sopen10g004280, Sopen10g005290, Sopen10g005740, Sopen10g006170, Sopen10g009600, Sopen10g009980, Sopen10g010050, Sopen10g010210,
Sopen10g011710, Sopen10g012850, Sopen10g013250, Sopen10g013810, Sopen10g013850, Sopen10g013950, Sopen10g014410, Sopen10g014740, Sopen10g014960, Sopen10g015850, Sopen10g015900, Sopen10g017400, Sopen10g017730, Sopen10g018410, Sopen10g018560, Sopen10g018680, Sopen10g022400, Sopen10g022530, Sopen10g023340, Sopen10g023590, Sopen10g023820, Sopen10g023960, Sopen10g025020, Sopen10g025650, Sopen10g026000,
Sopen10g026070, Sopen10g026720, Sopen10g026840, Sopen10g028140, Sopen10g028160, Sopen10g028180, Sopen10g028190, Sopen10g029570, Sopen10g032300, Sopen10g032850, Sopen11g001230, Sopen11g005090, Sopen11g005890, Sopen11g007780, Sopen11g009500, Sopen11g010320, Sopen11g010550, Sopen11g010710, Sopen11g011300, Sopen11g011660, Sopen11g012670, Sopen11g015110, Sopen11g016050, Sopen11g016560, Sopen11g017410,
Sopen11g018480, Sopen11g018770, Sopen11g019370, Sopen11g019700, Sopen11g019950, Sopen11g021300, Sopen11g021430, Sopen11g022370, Sopen11g023340, Sopen11g023620, Sopen11g024560, Sopen11g027640, Sopen11g027940, Sopen12g002250, Sopen12g003160, Sopen12g003900, Sopen12g005580, Sopen12g006720, Sopen12g009450, Sopen12g009550, Sopen12g009930, Sopen12g010600, Sopen12g010690, Sopen12g010750, Sopen12g012290,
Sopen12g012380, Sopen12g013500, Sopen12g015270, Sopen12g015380, Sopen12g015690, Sopen12g015880, Sopen12g017730, Sopen12g018340, Sopen12g018940, Sopen12g020110, Sopen12g022850, Sopen12g024670, Sopen12g024870, Sopen12g025940, Sopen12g026360, Sopen12g026890, Sopen12g027980, Sopen12g030460, Sopen12g030990, Sopen12g033840
